Pathway: Glycosaminoglycan biosynthesis - heparan sulfate / heparin - Pteronotus mesoamericanus (Parnell's mustached bat)
KEGG pathway ppam00534
Organism: Pteronotus mesoamericanus (Parnell's mustached bat) (Eukaryotes > Animals > Mammals > Chiroptera)
The steps and any description are KEGG's general ones. This genome's genes are matched to them by orthology.
Class: Metabolism > Glycan biosynthesis and metabolism

Heparan sulfate (HS) and heparin (Hep) are glycosaminoglycans with repeating disaccharide units that consist of alternating residues of alpha-D-glucosamine (GlcN) and uronic acid, the latter being either beta-D-glucuronic acid (GlcA) or alpha-L-iduronic acid (IdoA). In these sugar residues, sulfation modification may be performed at various positions. Structural studies show that Hep possesses a higher degree of sulfation than HS. The biosynthesis of HS/Hep occurs with the addition of the first GlcNAc residue by EXTL3 glycosyltransferase after completion of tetrasaccharide linkage region attached to serine residue of a core protein. The chain polymeraization is then catalyzed by EXT1 and EXT2 transferases. As the chain polymerizes, HS/Hep undergoes a series of modification reactions including N-deacetylation, N-sulfation, epimerization, and subsequently O-sulfation. As final products of biosynthesis, HS is present in the form of hepran sulfate proteoglycan (HSPG) whereas Hep exists as a sugar chain without a core protein. The proteoglycan families with HS, as well as CS (chondroitin sulfate), DS (dermatan sulfate), and KS (keratan sulfate), are composed of two main types depending on the subcellular locations: cell membrane and extracellular matrix. HS/Hep has been shown to bind to a variety of molecules, such as growth factors, chemokines, morphogens, and extracellular matrix components.

## Glycosaminoglycan biosynthesis, linkage tetrasaccharide (module M00057, complete in this genome)
1) [Protein]-L-serine => (Xyl)1 (Ser)1. UDP-D-xylose + [Protein]-L-serine <=> UDP + G00154 (R05925, EC 2.4.2.26). Catalysed by protein xylosyltransferase: XYLT2 (129080138), XYLT1 (129083716).
2) (Xyl)1 (Ser)1 => (Gal)1 (Xyl)1 (Ser)1. UDP-D-galactose + G00154 <=> UDP + G00155 (R05926, EC 2.4.1.133). Catalysed by xylosylprotein 4-beta-galactosyltransferase: B4GALT7 (129066724).
3) (Gal)1 (Xyl)1 (Ser)1 => (Gal)2 (Xyl)1 (Ser)1. UDP-D-galactose + G00155 <=> UDP + G00156 (R05927, EC 2.4.1.134). Catalysed by galactosylxylosylprotein 3-beta-galactosyltransferase: B3GALT6 (129079267).
4) (Gal)2 (Xyl)1 (Ser)1 => (Gal)2 (GlcA)1 (Xyl)1 (Ser)1. UDP-D-glucuronate + G00156 <=> UDP + G00157 (R05928, EC 2.4.1.135). Catalysed by galactosylgalactosylxylosylprotein 3-beta-glucuronosyltransferase 3: B3GAT3 (129068435).

## Glycosaminoglycan biosynthesis, heparan sulfate backbone (module M00059, complete in this genome)
1) (Gal)2 (GlcA)1 (Xyl)1 (Ser)1 => (Gal)2 (GlcA)1 (GlcNAc)1 (Xyl)1 (Ser)1. UDP-N-acetyl-D-glucosamine + G00157 <=> UDP + G00162 (R05930, EC 2.4.1.223). Catalysed by alpha-1,4-N-acetylglucosaminyltransferase EXTL2: EXTL2 (129063741); alpha-1,4-N-acetylglucosaminyltransferase EXTL3: EXTL3 (129072542).
2) (Gal)2 (GlcA)1 (GlcNAc)1 (Xyl)1 (Ser)1 => (Gal)2 (GlcA)2 (GlcNAc)1 (Xyl)1 (Ser)1. UDP-D-glucuronate + G00162 <=> UDP + G00163 (R05935, EC 2.4.1.225). Catalysed by glucuronyl/N-acetylglucosaminyl transferase EXT1: EXT1 (129084291); glucuronyl/N-acetylglucosaminyl transferase EXT2: EXT2 (129081459).
3) (Gal)2 (GlcA)2 (GlcNAc)1 (Xyl)1 (Ser)1 => (Gal)2 (GlcA)2 (GlcNAc)2 (Xyl)1 (Ser)1. UDP-N-acetyl-D-glucosamine + G00163 <=> UDP + G00164 (R05936, EC 2.4.1.224). Catalysed by alpha-1,4-N-acetylglucosaminyltransferase EXTL1: EXTL1 (129069197); alpha-1,4-N-acetylglucosaminyltransferase EXTL3: EXTL3.

## Further reactions
- G00164 + UDP-D-glucuronate <=> G00165 + UDP (R10138, EC 2.4.1.225). Catalysed by glucuronyl/N-acetylglucosaminyl transferase EXT1: EXT1; glucuronyl/N-acetylglucosaminyl transferase EXT2: EXT2.
- G00165 + UDP-N-acetyl-D-glucosamine <=> G13062 + UDP (R10139, EC 2.4.1.224). Catalysed by glucuronyl/N-acetylglucosaminyl transferase EXT1: EXT1; glucuronyl/N-acetylglucosaminyl transferase EXT2: EXT2.

## Other genes on the map
- HS3ST1 (129077686): [heparan sulfate]-glucosamine 3-sulfotransferase 1 [K01024; EC 2.8.2.23]
- GLCE (129064140): heparosan-N-sulfate-glucuronate 5-epimerase [K01793; EC 5.1.3.17]
- HS2ST1 (129085663): heparan sulfate 2-O-sulfotransferase HS2ST1 [K02513; EC 2.8.2.-]
- HS6ST1 (129071766): heparan sulfate 6-O-sulfotransferase HS6ST1 [K02514; EC 2.8.2.-]
- NDST1 (129066546): heparan sulfate N-deacetylase/N-sulfotransferase NDST1 [K02576; EC 3.5.1.-, 2.8.2.8]
- NDST2 (129069868): heparan sulfate N-deacetylase/N-sulfotransferase NDST2 [K02577; EC 3.5.1.-, 2.8.2.8]
- 129061469: heparan sulfate N-deacetylase/N-sulfotransferase NDST3 [K02578; EC 3.5.1.-, 2.8.2.8]
- NDST4 (129061491): heparan sulfate N-deacetylase/N-sulfotransferase NDST4 [K02579; EC 3.5.1.-, 2.8.2.8]
- HS3ST2 (129076801): [heparan sulfate]-glucosamine 3-sulfotransferase 2 [K07808; EC 2.8.2.29]
- 129068791: [heparan sulfate]-glucosamine 3-sulfotransferase 3 [K07809; EC 2.8.2.30]
- HS3ST3A1 (129068794): [heparan sulfate]-glucosamine 3-sulfotransferase 3 [K07809; EC 2.8.2.30]
- HS6ST2 (129073374): heparan sulfate 6-O-sulfotransferase HS6ST2 [K08102; EC 2.8.2.-]
- HS6ST3 (129080942): heparan sulfate 6-O-sulfotransferase HS6ST3 [K08103; EC 2.8.2.-]
- HS3ST5 (129067713): [heparan sulfate]-glucosamine 3-sulfotransferase 5 [K08104; EC 2.8.2.23]

## Modules complete in this genome
- Glycosaminoglycan biosynthesis, linkage tetrasaccharide (M00057)
- Glycosaminoglycan biosynthesis, heparan sulfate backbone (M00059)
